# Base excision repair - Leeuwenhoekiella palythoae
KEGG pathway lpal03410
Organism: Leeuwenhoekiella palythoae (Prokaryotes > Bacteria > Bacteroidota > Leeuwenhoekiella)
Genes are placed on KEGG's reference pathway by orthology. The organism may not use every step.
Only part of this genome's gene assignments is listed here.
Class: Genetic Information Processing > Replication and repair

[Genes]
* xth (LDL79_06600): exodeoxyribonuclease III [K01142; EC 3.1.11.2]
* LDL79_08320: DNA-3-methyladenine glycosylase I [K01246; EC 3.2.2.20]
* ligA (LDL79_17150): NAD-dependent DNA ligase LigA [K01972; EC 6.5.1.2]
* polA (LDL79_05595): DNA polymerase I [K02335; EC 2.7.7.7]
* mutY (LDL79_08140): A/G-specific adenine glycosylase [K03575; EC 3.2.2.31]
* LDL79_01665: uracil-DNA glycosylase [K03648; EC 3.2.2.27]
* recJ (LDL79_07380): single-stranded-DNA-specific exonuclease RecJ [K07462; EC 3.1.-.-]
* LDL79_09645: endonuclease III [K10773; EC 3.2.2.-, 4.2.99.18]
* LDL79_13205: endonuclease III [K10773; EC 3.2.2.-, 4.2.99.18]
